Cell cycle organisation > mitosis and meiosis > sister chromatid separation > cohesin dissociation > separase (ESP1)
Oryza sativa ssp. japonica, MapMan bin assignment (PLAZA 5.0)

Identifier: 13.3.4.4.3
Parent bin: Cell cycle organisation > mitosis and meiosis > sister chromatid separation > cohesin dissociation

Genes assigned to this bin (1):
- LOC4330866 (separase)
